Selenocompound metabolism - Pseudomonas luteola
KEGG pathway plul00450
Organism: Pseudomonas luteola (Prokaryotes > Bacteria > other Gammaproteobacteria > Pseudomonas)
The steps and any description are KEGG's general ones. This genome's genes are matched to them by orthology.
Class: Metabolism > Metabolism of other amino acids

[Reactions]
* Hydrogen selenide => Selenophosphoric acid. ATP + Hydrogen selenide + H2O <=> AMP + Selenophosphoric acid + Orthophosphate (R03595, EC 2.7.9.3). Catalysed by selenide, water dikinase: selD (FOB45_17760).
* L-Seryl-tRNA(Sec) + Selenophosphoric acid => L-Selenocysteinyl-tRNA(Sec). L-Seryl-tRNA(Sec) + Selenophosphoric acid <=> L-Selenocysteinyl-tRNA(Sec) + Orthophosphate (R08219, EC 2.9.1.1). Catalysed by L-seryl-tRNA(Ser) seleniumtransferase: FOB45_20795.
* Selenate => Adenylyl selenate. ATP + Selenate <=> Diphosphate + Adenylyl selenate (R04929, EC 2.7.7.4). Catalysed by bifunctional enzyme CysN/CysC: cysN (FOB45_20480); sulfate adenylyltransferase subunit 2: cysD (FOB45_20485).
* Selenohomocysteine => L-Selenomethionine. Selenohomocysteine + 5-Methyltetrahydropteroyltri-L-glutamate <=> L-Selenomethionine + Tetrahydropteroyltri-L-glutamate (R09365, EC 2.1.1.13). Catalysed by 5-methyltetrahydrofolate--homocysteine methyltransferase: metH (FOB45_12860).
* L-Selenomethionine => Selenomethionyl-tRNA(Met). ATP + L-Selenomethionine + tRNA(Met) <=> AMP + Diphosphate + Selenomethionyl-tRNA(Met) (R04773, EC 6.1.1.10). Catalysed by methionyl-tRNA synthetase: metG (FOB45_17860).
* Selenite => Hydrogen selenide. Hydrogen selenide + 3 NADP+ + 3 H2O <=> Selenite + 3 NADPH + 5 H+ (R03596, EC 1.8.1.9). Catalysed by thioredoxin reductase (NADPH): FOB45_16480.
* Methylselenic acid => Methaneselenol. 2 NADPH + 2 H+ + Methylselenic acid <=> 2 NADP+ + 2 H2O + Methaneselenol (R09372, EC 1.8.1.9). Catalysed by thioredoxin reductase (NADPH): FOB45_16480.
